Ribosome 50S subunit in Candidatus Woesearchaeota archaeon

Genome GCA_020343615.1 (Other_Archaea); 17 of 33 orthologous groups present.

- RplA, Ribosomal protein L1 (COG0081): JSW73_01730 (UCD04339.1, 211 aa)
- RplB, Ribosomal protein L2 (COG0090): JSW73_01265 (UCD04250.1, 232 aa)
- RplC, Ribosomal protein L3 (COG0087): JSW73_01250 (UCD04248.1, 330 aa)
- RplD, Ribosomal protein L4 (COG0088): JSW73_01255 (UCD04249.1, 256 aa)
- RplE, Ribosomal protein L5 (COG0094): JSW73_01335 (UCD04264.1, 171 aa)
- RplF, Ribosomal protein L6P/L9E (COG0097): JSW73_01350 (UCD04267.1, 175 aa)
- RplJ, Ribosomal protein L10 (COG0244): JSW73_01725 (UCD04338.1, 282 aa)
- RplK, Ribosomal protein L11 (COG0080): JSW73_01735 (UCD04340.1, 235 aa)
- RplM, Ribosomal protein L13 (COG0102): JSW73_00695 (UCD04152.1, 141 aa)
- RplN, Ribosomal protein L14 (COG0093): JSW73_01305 (UCD04258.1, 134 aa)
- RplO, Ribosomal protein L15 (COG0200): JSW73_01390 (UCD04275.1, 150 aa)
- RplP, Ribosomal protein L16/L10AE (COG0197): JSW73_04930 (UCD03856.1, 173 aa)
- RplR, Ribosomal protein L18 (COG0256): JSW73_01365 (UCD04270.1, 164 aa)
- RplV, Ribosomal protein L22 (COG0091): JSW73_01275 (UCD04252.1, 192 aa)
- RplW, Ribosomal protein L23 (COG0089): JSW73_01260 (UCD04582.1, 87 aa)
- RpmC, Ribosomal protein L29 (COG0255): JSW73_01285 (UCD04254.1, 72 aa)
- RpmD, Ribosomal protein L30/L7E (COG1841): JSW73_01375 (UCD04272.1, 162 aa)
Not found in this genome: RplI (COG0359), RplL (COG0222), RplQ (COG0203), RplS (COG0335), RplT (COG0292), RplU (COG0261), RplX (COG0198), RplY (COG1825), RpmA (COG0211), RpmB (COG0227), RpmE (COG0254), RpmF (COG0333), RpmG (COG0267), RpmH (COG0230), RpmI (COG0291), RpmJ (COG0257)
